Organism: Mesorhizobium tamadayense. Proteins placed by automatic annotation (unreviewed entries).

Member: acyl phosphate:glycerol-3-phosphate acyltransferase (EC 2.3.1.275). Genes: plsY (EH240_18360, A0A3P3FKN5)
  an acyl phosphate + sn-glycerol 3-phosphate = a 1-acyl-sn-glycero-3-phosphate + phosphate [RHEA:34075]
Member: phosphate acyltransferase (EC 2.3.1.274). Genes: plsX (EH240_16480, A0A3P3FTD0)
  a fatty acyl-[ACP] + phosphate = an acyl phosphate + holo-[ACP] [RHEA:42292]

Pathway: phospholipid metabolism (lipid metabolism) in Mesorhizobium tamadayense.
